Gut microbiome atlas model msp_0851: Cysteine and methionine metabolism
Organism: unclassified Clostridiales Family XIII. Incertae Sedis (metagenomic species pangenome msp_0851)
26 reactions.
The model file names no subsystems; reactions are grouped by the subsystem or pathway that their identifiers have in BiGG, VMH, KEGG or MetaCyc, so a group may be only a fragment of its pathway.

reaction | equation | compartment | EC | gene rule | PMID
serine O-acetyltransferase | Acetyl-CoA + L-Serine → CoA + O-Acetyl-L-serine | cytosol | 2.3.1.30 | - | -
O3-Acetyl-L-serine acetate-lyase (adding hydrogen sulfide) | H2S + O-Acetyl-L-serine → Acetate + H+ + L-Cysteine | cytosol | 2.5.1.47, 2.5.1.65, 4.2.99.8 | - | -
O-Acetyl-L-homoserine succinate-lyase (adding cysteine) | L-Cysteine + O-Acetyl-L-homoserine ⇌ Acetate + Cystathionine | cytosol | 2.5.1.49, 4.2.99.9 | - | -
L-Cysteine L-homocysteine-lyase (deaminating) | H2O + L-Cysteine → NH3 + Pyruvate + H2S | cytosol | 4.1.99.1, 4.4.1.1, 4.4.1.8 | - | -
L-Cystine Lysteine-lyase (deaminating) | H2O + L-Cystine ⇌ NH3 + Pyruvate + Thiocysteine | cytosol | 4.4.1.1, 4.4.1.8 | - | -
O-Acetyl-L-homoserine acetate-lyase (adding methanethiol) | H2S + O-Acetyl-L-homoserine → Acetate + H+ + Homocysteine | cytosol | 2.5.1.49, 4.2.99.8, 4.2.99.10 | - | -
S-Adenosyl-L-homocysteine hydrolase | Adenosine + Homocysteine → H2O + S-Adenosyl-homocysteine | cytosol | 3.3.1.1 | - | -
S-Adenosyl-L-homocysteine homocysteinylribohydrolase | H2O + S-Adenosyl-homocysteine ⇌ Adenine + S-Ribosylhomocysteine | cytosol | 3.2.2.9 | - | -
5-Methyltetrahydrofolate:L-homocysteine S-methyltransferase | 5-Methyltetrahydrofolate + Homocysteine → L-Methionine + Tetrahydrofolate | cytosol | 2.1.1.13, 2.1.1.14 | - | -
ATP:L-methione S-adenosyltransferase | H2O + ATP + L-Methionine ⇌ Phosphate + PPi + S-Adenosyl-L-methionine | cytosol | 2.5.1.6 | - | -
S-Adenosyl-L-methionine:DNA (cytosine-5-)-methyltransferase | S-Adenosyl-L-methionine + DNA cytosine → S-Adenosyl-homocysteine + H+ + DNA 5-methylcytosine | cytosol | 2.1.1.37 | - | -
L-Methionine methanethiol-lyase (deaminating) | H2O + L-Methionine ⇌ NH3 + 2-Oxobutyrate + MTTL | cytosol | 4.4.1.11 | - | -
2-keto-4-methylthiobutyrate transamination | L-Glutamate + 4-methylthio 2-oxobutyrate ⇌ 2-Oxoglutarate + L-Methionine | cytosol | 2.6.1.5, 2.6.1.57 | - | -
L-Cysteine:2-oxoglutarate aminotransferase | 2-Oxoglutarate + L-Cysteine ⇌ L-Glutamate + Mercaptopyruvate | cytosol | 2.6.1.3, 2.6.1.1 | - | -
L-Cysteate:2-oxoglutarate aminotransferase | 2-Oxoglutarate + L-Cysteate ⇌ L-Glutamate + 3-Sulfopyruvate | cytosol | 2.6.1.1 | - | -
3-Sulfino-L-alanine:2-oxoglutarate aminotransferase | L-Glutamate + 3-Sulfinopyruvate → 2-Oxoglutarate + 3-Sulfinoalanine | cytosol | 2.6.1.1 | - | -
3-Mercaptolactate:NAD+ oxidoreductase | NADH + H+ + Mercaptopyruvate → NAD + 3-Mercaptolactate | cytosol | 1.1.1.27 | - | -
O-Succinyl-L-homoserine succinate-lyase (adding cysteine) | H2S + O-Succinyl-L-homoserine → Succinate + H+ + Homocysteine | cytosol | 2.5.1.48, 4.2.99.9, 2.5.1.- | - | -
L-Cysteine:oxygen oxidoreductase | O2 + L-Cysteine → H+ + 3-Sulfinoalanine | cytosol | 1.13.11.20 | - | -
L-Serine hydro-lyase (deaminating) | L-Serine ⇌ H2O + Dehydroalanine | cytosol | 4.3.1.17 | - | -
Acetyl-CoA:L-homoserine O-acetyltransferase | Acetyl-CoA + L-Homoserine → CoA + O-Acetyl-L-homoserine | cytosol | 2.3.1.31 | - | -
O-Acetyl-L-homoserine acetate-lyase (adding methanethiol) | H2S2O3 + O-Acetyl-L-homoserine + trdrd → Acetate + Sulfite + Homocysteine + trdox | cytosol | 2.5.1.49 | - | -
Succinyl-CoA:L-homoserine O-succinyltransferase | Succinyl-CoA + L-Homoserine → CoA + O-Succinyl-L-homoserine | cytosol | 2.3.1.46 | - | -
2,3-diketo-5-methylthiopentyl-1-phosphate enolase | 2,3-diketo5-methylthio-1-phosphopentane ⇌ H+ + 2-Hydroxy-3-keto-5-methylthiopentenyl-1-phosphate | cytosol | 3.1.3.77 | - | -
2-hydroxy-3-keto-5-methylthiopentenyl-1-phosphate phophatase | H2O + 2-Hydroxy-3-keto-5-methylthiopentenyl-1-phosphate → Phosphate + H+ + 1,2-dihydroxy-3-keto-5-methylthiopentene | cytosol | 3.1.3.77 | - | -
L-cysteate bisulfite-lyase (deaminating) | H2O + L-Cysteate → NH3 + Pyruvate + Sulfite | cytosol | 4.4.1.25 | - | -